Glycerophospholipid metabolism - Olivibacter sp. LS-1
KEGG pathway oli00564
Organism: Olivibacter sp. LS-1 (Prokaryotes > Bacteria > Bacteroidota > Olivibacter)
Derived from the reference map by orthology, which does not show that the pathway is active here.
Class: Metabolism > Lipid metabolism

[Phosphatidylethanolamine (PE) biosynthesis, PA => PS => PE (module M00093, complete in this genome)]
1) Phosphatidate => CDP-diacylglycerol. CTP + Phosphatidate <=> Diphosphate + CDP-diacylglycerol (R01799, EC 2.7.7.41). Catalysed by phosphatidate cytidylyltransferase: FKG96_03475.
2) CDP-diacylglycerol => Phosphatidylserine. CDP-diacylglycerol + L-Serine <=> CMP + Phosphatidylserine (R01800, EC 2.7.8.8). Catalysed by CDP-diacylglycerol---serine O-phosphatidyltransferase: FKG96_17240.
3) Phosphatidylserine => Phosphatidylethanolamine. Phosphatidylserine <=> Phosphatidylethanolamine + CO2 (R02055, EC 4.1.1.65). Catalysed by phosphatidylserine decarboxylase: FKG96_03785.

[Further reactions]
Phosphatidylcholine => Choline phosphate + 1,2-Diacyl-sn-glycerol. Phosphatidylcholine + H2O <=> 1,2-Diacyl-sn-glycerol + Choline phosphate (R01312, EC 3.1.4.3). Catalysed by phospholipase C: FKG96_00145, FKG96_05785.
sn-Glycero-3-phosphocholine => sn-Glycerol 3-phosphate + Choline. sn-Glycero-3-phosphocholine + H2O <=> Choline + sn-Glycerol 3-phosphate (R01030, EC 3.1.4.46). Catalysed by glycerophosphoryl diester phosphodiesterase: FKG96_05475, FKG96_11920, FKG96_25725.
sn-Glycerol 3-phosphate <=> Glycerone phosphate. sn-Glycerol 3-phosphate + NAD+ <=> Glycerone phosphate + NADH + H+ (R00842, EC 1.1.1.94). Catalysed by glycerol-3-phosphate dehydrogenase (NAD(P)+): FKG96_10375, FKG96_16580.
1-Acyl-sn-glycerol 3-phosphate => Phosphatidate. Phosphatidate + CoA <=> 1-Acyl-sn-glycerol 3-phosphate + Acyl-CoA (R02241, EC 2.3.1.51). Catalysed by 1-acyl-sn-glycerol-3-phosphate acyltransferase: FKG96_04825.
sn-Glycerol 3-phosphate <=> Glycerone phosphate. sn-Glycerol 3-phosphate + NADP+ <=> Glycerone phosphate + NADPH + H+ (R00844, EC 1.1.1.94). Catalysed by glycerol-3-phosphate dehydrogenase (NAD(P)+): FKG96_10375, FKG96_16580.
sn-Glycerol 3-phosphate <=> Glycerone phosphate. sn-Glycerol 3-phosphate + FAD <=> Glycerone phosphate + FADH2 (R00848, EC 1.1.5.3). Catalysed by glycerol-3-phosphate dehydrogenase: FKG96_11950.
sn-Glycerol 3-phosphate => 1-Acyl-sn-glycerol 3-phosphate. Acyl phosphate + sn-Glycerol 3-phosphate <=> 1-Acyl-sn-glycerol 3-phosphate + Orthophosphate (R12241, EC 2.3.1.275). Catalysed by acyl phosphate:glycerol-3-phosphate acyltransferase: plsY (FKG96_12755).
Phosphatidylethanolamine => Ethanolamine phosphate + 1,2-Diacyl-sn-glycerol. Phosphatidylethanolamine + H2O <=> 1,2-Diacyl-sn-glycerol + Ethanolamine phosphate (R02052, EC 3.1.4.3). Catalysed by phospholipase C: FKG96_00145, FKG96_05785.
sn-Glycero-3-phosphoethanolamine => Ethanolamine + sn-Glycerol 3-phosphate. sn-Glycero-3-phosphoethanolamine + H2O <=> Ethanolamine + sn-Glycerol 3-phosphate (R01470, EC 3.1.4.46). Catalysed by glycerophosphoryl diester phosphodiesterase: FKG96_05475, FKG96_11920, FKG96_25725.
Phosphatidylglycerol => 1,2-Diacyl-sn-glycerol + 1,2-Diacyl-sn-glycerol. Phosphatidylglycerol + H2O <=> 1,2-Diacyl-sn-glycerol + sn-Glycerol 3-phosphate (R02027, EC 3.1.4.3). Catalysed by phospholipase C: FKG96_00145, FKG96_05785.
CDP-diacylglycerol + Phosphatidylglycerol => Cardiolipin. Phosphatidylglycerol + CDP-diacylglycerol <=> Cardiolipin + CMP (R02030, EC 2.7.8.41). Catalysed by cardiolipin synthase (CMP-forming): FKG96_07820.
Phosphatidylglycerol => Cardiolipin. 2 Phosphatidylglycerol <=> Cardiolipin + Glycerol (R07390, EC 2.7.8.-). Catalysed by cardiolipin synthase A/B: cls (FKG96_17285).

[Modules complete in this genome]
Phosphatidylethanolamine (PE) biosynthesis, PA => PS => PE (M00093)
